Organism: Eucalyptus grandis
Source: MapMan bin assignment (PLAZA 5.0)

Genes assigned to this bin (1):
- LOC104421385 (structural maintenance of chromosomes protein 3)

MapMan bin: Cell cycle organisation > mitosis and meiosis > sister chromatid separation > cohesin regulator complex > component SMC3/TTN7
Identifier: 13.3.4.1.2
Parent bin: Cell cycle organisation > mitosis and meiosis > sister chromatid separation > cohesin regulator complex
